Coenzyme A biosynthesis in Eubacterium ruminantium

Class: Cofactor biosynthesis. Proteins placed by automatic annotation (unreviewed entries).

Sub-pathway: CoA from (R)-pantothenate
Step 1 of 5: pantothenate kinase (EC 2.7.1.33). Genes: coaX (SAMN02745110_02130, A0A1T4PTW9)
  (R)-pantothenate + ATP = (R)-4'-phosphopantothenate + ADP + H(+) [RHEA:16373]
Step 3 of 5: phosphopantothenoylcysteine decarboxylase (EC 4.1.1.36); phosphopantothenate--cysteine ligase (CTP) (EC 6.3.2.5). Genes: coaBC (SAMN02745110_01900, A0A1T4PA85)
  N-[(R)-4-phosphopantothenoyl]-L-cysteine + H(+) = (R)-4'-phosphopantetheine + CO2 [RHEA:16793]
  (R)-4'-phosphopantothenate + L-cysteine + CTP = N-[(R)-4-phosphopantothenoyl]-L-cysteine + CMP + diphosphate + H(+) [RHEA:19397]
Step 4 of 5: pantetheine-phosphate adenylyltransferase (EC 2.7.7.3). Genes: coaD (SAMN02745110_00967, A0A1T4LWS7)
  (R)-4'-phosphopantetheine + ATP + H(+) = 3'-dephospho-CoA + diphosphate [RHEA:19801]
Step 5 of 5: dephospho-CoA kinase (EC 2.7.1.24). Genes: coaE (SAMN02745110_01955, A0A1T4PCZ8)
  3'-dephospho-CoA + ATP = ADP + CoA + H(+) [RHEA:18245]
